Organism: Streptomonospora litoralis. Proteins placed by automatic annotation (unreviewed entries).

Sub-pathway: (S)-dihydroorotate from bicarbonate
Step 1 of 3: carbamoyl-phosphate synthase (glutamine-hydrolyzing) (EC 6.3.5.5); glutaminase (EC 3.5.1.2). Genes: carA2 (EKD16_10230, A0A4V0ZJK8)
  hydrogencarbonate + L-glutamine + 2 ATP + H2O = carbamoyl phosphate + L-glutamate + 2 ADP + phosphate + 2 H(+) [RHEA:18633]
  L-glutamine + H2O = L-glutamate + NH4(+) [RHEA:15889]
Step 1 of 3: carbamoyl-phosphate synthase (glutamine-hydrolyzing) (EC 6.3.5.5); carbamoyl-phosphate synthase (ammonia) (EC 6.3.4.16). Genes: carB (EKD16_10235, A0A4P6Q095)
  hydrogencarbonate + L-glutamine + 2 ATP + H2O = carbamoyl phosphate + L-glutamate + 2 ADP + phosphate + 2 H(+) [RHEA:18633]
  hydrogencarbonate + NH4(+) + 2 ATP = carbamoyl phosphate + 2 ADP + phosphate + 2 H(+) [RHEA:18029]
Step 2 of 3: aspartate carbamoyltransferase (EC 2.1.3.2). Genes: pyrB (EKD16_10220, A0A4P6Q177)
  carbamoyl phosphate + L-aspartate = N-carbamoyl-L-aspartate + phosphate + H(+) [RHEA:20013]
Step 3 of 3: dihydroorotase (EC 3.5.2.3). Genes: pyrC1 (EKD16_10225, A0A4P6Q3J2)
  (S)-dihydroorotate + H2O = N-carbamoyl-L-aspartate + H(+) [RHEA:24296]

Sub-pathway: orotate from (S)-dihydroorotate (quinone route)
Step 1 of 1: dihydroorotate dehydrogenase (quinone) (EC 1.3.5.2). Genes: pyrD2 (EKD16_16890, A0A4P6Q8A1)
  (S)-dihydroorotate + a quinone = orotate + a quinol [RHEA:30187]

Sub-pathway: UMP from orotate
Step 1 of 2: orotate phosphoribosyltransferase (EC 2.4.2.10). Genes: pyrE (EKD16_23925, A0A4P6QA16)
  orotidine 5'-phosphate + diphosphate = orotate + 5-phospho-alpha-D-ribose 1-diphosphate [RHEA:10380]
Step 2 of 2: orotidine-5'-phosphate decarboxylase (EC 4.1.1.23). Genes: pyrF (EKD16_10250, A0A4P6PZS6)
  orotidine 5'-phosphate + H(+) = UMP + CO2 [RHEA:11596]

Not placed at a step:
Member. Genes: pyrD1 (EKD16_10245, A0A4P6Q045)
  (S)-dihydroorotate + A = orotate + AH2 [RHEA:18073]

Pathway: UMP biosynthesis via de novo pathway (pyrimidine metabolism) in Streptomonospora litoralis.
